# Various types of N-glycan biosynthesis - Nothoprocta perdicaria (Chilean tinamou)
KEGG pathway npd00513
Organism: Nothoprocta perdicaria (Chilean tinamou) (Eukaryotes > Animals > Birds > Palaeognathae)
Projected from a reference pathway through KEGG orthologs, so not all of it need apply to this organism.
Class: Metabolism > Glycan biosynthesis and metabolism

## Reactions
  (Glc)3 (GlcNAc)2 (Man)9 (PP-Dol)1 + Protein asparagine => Dolichyl diphosphate + (Glc)3 (GlcNAc)2 (Man)9 (Asn)1. Protein asparagine + G00008 <=> Dolichyl diphosphate + G00009 (R05976, EC 2.4.99.18). Catalysed by dolichyl-diphosphooligosaccharide---protein glycosyltransferase: STT3A (112951987), STT3B (112952600); dolichyl-diphosphooligosaccharide---protein glycosyltransferase subunit 1 (ribophorin I): RPN1 (112958595); dolichyl-diphosphooligosaccharide---protein glycosyltransferase subunit 2 (ribophorin II): RPN2 (112949600); dolichyl-diphosphooligosaccharide---protein glycosyltransferase subunit DAD1/OST2: DAD1 (112958508); dolichyl-diphosphooligosaccharide---protein glycosyltransferase subunit DDOST/WBP1: DDOST (112957400); dolichyl-diphosphooligosaccharide---protein glycosyltransferase subunit MAGT1/TUSC3: TUSC3 (112942564), MAGT1 (112947113); oligosaccharyltransferase complex subunit OSTC: OSTC (112957290); transmembrane protein 258: TMEM258 (112952720); dolichyl-diphosphooligosaccharide--protein glycosyltransferase subunit KCP2: KRTCAP2 (112952975).
  (GlcNAc)2 (Man)9 (Asn)1 => (GlcNAc)2 (Man)8 (Asn)1. H2O + G00011 <=> D-Mannose + G10694 (R06722, EC 3.2.1.209). Catalysed by endoplasmic reticulum Man9GlcNAc2 1,2-alpha-mannosidase: MAN1B1 (112955862).
  (GlcNAc)2 (Man)8 (Asn)1 => (GlcNAc)2 (Man)5 (Asn)1. G10694 + 3 H2O <=> G00012 + 3 D-Mannose (R12479, EC 3.2.1.113). Catalysed by mannosyl-oligosaccharide alpha-1,2-mannosidase: MAN1C1 (112950742), MAN1A1 (112951548), MAN1A2 (112960120).
  (GlcNAc)3 (Man)5 (Asn)1 => (GlcNAc)3 (Man)3 (Asn)1. G00013 + 2 H2O <=> G00014 + 2 alpha-D-Mannose (R05984, EC 3.2.1.114). Catalysed by alpha-mannosidase II: MAN2A2 (112948334), MAN2A1 (112951728).
  (GlcNAc)3 (Man)3 (Asn)1 => (GlcNAc)4 (Man)3 (Asn)1. UDP-N-acetyl-D-glucosamine + G00014 <=> UDP + G00015 (R05985, EC 2.4.1.143). Catalysed by alpha-1,6-mannosyl-glycoprotein beta-1,2-N-acetylglucosaminyltransferase: MGAT2 (112957766).
  (GlcNAc)4 (Man)3 (Asn)1 => Core fucose. GDP-L-fucose + G00015 <=> GDP + Core fucose (R05988, EC 2.4.1.68). Catalysed by glycoprotein 6-alpha-L-fucosyltransferase: FUT8 (112943828).
  Core fucose => (Gal)2 (GlcNAc)4 (LFuc)1 (Man)3 (Asn)1. 2 UDP-D-galactose + Core fucose <=> 2 UDP + G00017 (R05989, EC 2.4.1.38). Catalysed by beta-1,4-galactosyltransferase 1: B4GALT1 (112948927); beta-1,4-galactosyltransferase 2: B4GALT2 (112942436); beta-1,4-galactosyltransferase 3: B4GALT3 (112950642), 112951789.
  (GlcNAc)3 (Man)3 (Asn)1 => (GlcNAc)3 (LFuc)1 (Man)3 (Asn)1. GDP-L-fucose + G00014 <=> GDP + G10770 (R09319, EC 2.4.1.68). Catalysed by glycoprotein 6-alpha-L-fucosyltransferase: FUT8.
  (Gal)1 (GlcNAc)3 (LFuc)1 (Man)3 (Asn)1 => (Gal)1 (GlcNAc)2 (LFuc)1 (Man)3 (Asn)1. G13057 + H2O <=> N-Acetyl-D-glucosamine + G13058 (R09323, EC 3.2.1.52). Catalysed by hexosaminidase: HEXD (112957644), 112959900.
  UDP-N-acetyl-D-glucosamine + N-Acetyl-D-glucosaminyldiphosphodolichol <=> UDP + N,N'-Chitobiosyldiphosphodolichol (R05970, EC 2.4.1.141). Catalysed by beta-1,4-N-acetylglucosaminyltransferase: ALG13 (112951777).
  GDP-D-mannose + N,N'-Chitobiosyldiphosphodolichol <=> GDP + G00003 (R05972, EC 2.4.1.142). Catalysed by beta-1,4-mannosyltransferase: ALG1 (112955678).
  GDP-D-mannose + G00003 <=> GDP + G00004 (R05973, EC 2.4.1.132). Catalysed by alpha-1,3/alpha-1,6-mannosyltransferase: ALG2 (112951470).
  UDP-N-acetyl-D-glucosamine + G00015 <=> UDP + G00020 (R05987, EC 2.4.1.145). Catalysed by alpha-1,3-mannosylglycoprotein beta-1,4-N-acetylglucosaminyltransferase A/B: MGAT4A (112944232), MGAT4D (112950138), MGAT4B (112954366).
  G00005 + GDP-D-mannose <=> G10526 + GDP (R06127, EC 2.4.1.131). Catalysed by alpha-1,2-mannosyltransferase: ALG11 (112959300).
  G10526 + GDP-D-mannose <=> G00006 + GDP (R06128, EC 2.4.1.131). Catalysed by alpha-1,2-mannosyltransferase: ALG11.
  GDP-D-mannose + G00004 <=> GDP + G00005 (R06238, EC 2.4.1.257). Catalysed by alpha-1,3/alpha-1,6-mannosyltransferase: ALG2.
  Dolichyl phosphate D-mannose + G00006 <=> Dolichyl phosphate + G10595 (R06258, EC 2.4.1.258). Catalysed by alpha-1,3-mannosyltransferase: ALG3 (112952394).
  Dolichyl phosphate D-mannose + G10596 <=> Dolichyl phosphate + G10597 (R06260, EC 2.4.1.260). Catalysed by alpha-1,6-mannosyltransferase: ALG12 (112959725).
  Dolichyl phosphate D-mannose + G10597 <=> Dolichyl phosphate + G00007 (R06261, EC 2.4.1.261). Catalysed by alpha-1,2-mannosyltransferase: ALG9 (112948713).

## Interactions and regulation (reference wiring, genes placed by orthology)
  MAN1B1 is linked to MAN1C1/MAN1A1/MAN1A2 (relation type not given).
  MAN2A2/MAN2A1 is linked to MGAT2 (relation type not given).

## Other genes on the map
  ST3GAL3 (112942396): CMP-N-acetylneuraminate-beta-1,4-galactoside alpha-2,3-sialyltransferase isoform X1 [K00781; EC 2.4.3.6]
  HEXB (112944868): beta-hexosaminidase subunit beta [K12373; EC 3.2.1.52]
  CHST8 (112945035): carbohydrate sulfotransferase 8 [K09672; EC 2.8.2.-]
  B4GALNT4 (112948021): N-acetyl-beta-glucosaminyl-glycoprotein 4-beta-N-acetylgalactosaminyltransferase 1 [K09657; EC 2.4.1.244]
  CHST9 (112949055): carbohydrate sulfotransferase 9 [K09673; EC 2.8.2.-]
  HEXA (112952297): beta-hexosaminidase subunit alpha [K12373; EC 3.2.1.52]
  MGAT4C (112956234): alpha-1,3-mannosyl-glycoprotein 4-beta-N-acetylglucosaminyltransferase C [K13748; EC 2.4.1.201, 2.4.1.145]
  B4GALNT3 (112958331): beta-1,4-N-acetylgalactosaminyltransferase 3 [K09656; EC 2.4.1.244]
  112959176: alpha-1,6-mannosyl-glycoprotein 4-beta-N-acetylglucosaminyltransferase-like [K13748; EC 2.4.1.201, 2.4.1.145]

## Compounds on the reference map, across all species
(GlcNAc)2 (Man)9 (Asn)1; (GlcNAc)2 (Man)5 (Asn)1; (GlcNAc)3 (Man)5 (Asn)1; (GlcNAc)3 (Man)3 (Asn)1; (GlcNAc)4 (Man)3 (Asn)1; Core fucose; (Gal)2 (GlcNAc)4 (LFuc)1 (Man)3 (Asn)1; (GlcNAc)4 (Man)3 (Xyl)1 (Asn)1; (GlcNAc)2 (Man)9 (Asn)1; (GlcNAc)3 (LFuc)2 (Man)3; (GlcNAc)2 (LFuc)1 (Man)3 (Xyl)1 (Asn)1; (GlcNAc)2 (Man)8 (Asn)1; (Gal)2 (GlcNAc)4 (LFuc)1 (Man)3 (Neu5Ac)2 (Asn)1; (GlcNAc)3 (LFuc)1 (Man)3 (Asn)1; (GlcNAc)2 (Man)10 (Asn)1; (GlcNAc)2 (LFuc)2 (Man)3 (Asn)1; (GalNAc)2 (GlcNAc)4 (LFuc)1 (Man)3 (Asn)1; (GlcNAc)2 (Man)13 (Asn)1; (GalNAc)2 (GlcNAc)4 (LFuc)1 (Man)3 (S)2 (Asn)1; (Gal)2 (GlcNAc)4 (LFuc)3 (Man)3 (Xyl)1 (Asn)1; (GlcNAc)2 (Man)15 (Asn)1; (GlcNAc)2 (Man)15 (Asn)1; (GlcNAc)2 (Man)19 (Asn)1; (GlcNAc)2 (Man)23 (Asn)1; (GlcNAc)2 (Man)24 (P)1 (Asn)1; (GlcNAc)2 (Man)31 (P)1 (Asn)1; (Gal)2 (GlcNAc)4 (LFuc)1 (Man)3 (Xyl)1 (Asn)1; (GlcNAc)4 (LFuc)1 (Man)3 (Xyl)1 (Asn)1; (Gal)1 (GlcNAc)3 (LFuc)1 (Man)3 (Asn)1; (Gal)1 (GlcNAc)2 (LFuc)1 (Man)3 (Asn)1; (Gal)1 (GlcNAc)2 (LFuc)2 (Man)3 (Asn)1

## Modules complete in this genome
  N-glycosylation by oligosaccharyltransferase (M00072)

## Related pathways
  N-Glycan biosynthesis
